Purine biosynthesis in Brachybacterium faecium DSM 4810

Genome GCF_000023405.1 (Actinomycetota); 17 of 20 orthologous groups present.

- PurF, Glutamine phosphoribosylpyrophosphate amidotransferase (COG0034; EC 2.4.2.14): BFAE_RS04415 (WP_012804524.1, 496 aa)
- PurD, Phosphoribosylamine-glycine ligase (COG0151; EC 6.3.4.13): BFAE_RS11550 (WP_015776329.1, 433 aa)
- PurN, Folate-dependent phosphoribosylglycinamide formyltransferase (COG0299; EC 2.1.2.2): BFAE_RS11950 (WP_245530090.1, 190 aa)
- PurU, Formyltetrahydrofolate hydrolase (COG0788; EC 3.5.1.10): BFAE_RS07620 (WP_012805142.1, 298 aa)
- PurL1, Phosphoribosylformylglycinamidine (FGAM) synthase, synthetase domain (COG0046; EC 6.3.5.3): BFAE_RS11650 (WP_015776349.1, 775 aa)
- PurL2, Phosphoribosylformylglycinamidine (FGAM) synthase, glutamine amidotransferase domain (COG0047; EC 6.3.5.3): BFAE_RS11590 (WP_015776337.1, 241 aa)
- PurS, Phosphoribosylformylglycinamidine (FGAM) synthase, PurS subunit (COG1828; EC 6.3.5.3): BFAE_RS11585 (WP_015776336.1, 90 aa)
- PurM, Phosphoribosylaminoimidazole (AIR) synthetase (COG0150; EC 6.3.3.1): BFAE_RS04420 (WP_012804525.1, 382 aa)
- PurK, Phosphoribosylaminoimidazole carboxylase (NCAIR synthetase) (COG0026; EC 6.3.4.18): BFAE_RS10440 (WP_245530206.1, 374 aa)
- PurE, Phosphoribosylcarboxyaminoimidazole (NCAIR) mutase (COG0041; EC 5.4.99.18): BFAE_RS10435 (WP_015776122.1, 175 aa)
- PurC, Phosphoribosylaminoimidazole-succinocarboxamide (SAICAR) synthase (COG0152; EC 6.3.2.6): BFAE_RS11555 (WP_015776330.1, 304 aa)
- PurB, Adenylosuccinate lyase (COG0015; EC 4.3.2.2): BFAE_RS12675 (WP_015776538.1, 471 aa)
- PurH, Phosphoribosylaminoimidazolecarboxamide formyltransferase (AICAR transformylase) (COG0138; EC 2.1.2.3): BFAE_RS11945 (WP_015776405.1, 555 aa)
- PurA, Adenylosuccinate synthase (COG0104; EC 6.3.4.4): BFAE_RS04395 (WP_012804520.1, 432 aa)
- GuaB, IMP dehydrogenase/GMP reductase (COG0516; EC 1.1.1.205): BFAE_RS04280 (WP_012804497.1, 499 aa), BFAE_RS04305 (WP_012804502.1, 369 aa), BFAE_RS04530 (WP_012804546.1, 486 aa)
- GuaA1, GMP synthase, glutamine amidotransferase domain (COG0518; EC 6.3.5.2): BFAE_RS04335 (WP_012804508.1, 533 aa), BFAE_RS15055 (WP_015776999.1, 245 aa)
- GuaA2, GMP synthase, PP-ATPase domain/subunit (COG0519; EC 6.3.5.2): BFAE_RS04335 (WP_012804508.1, 533 aa)
Not found in this genome: PurT (COG0027), PurP (COG1759), PurO (COG3363)
